Pathway: Pentose and glucuronate interconversions - Kluyvera intermedia
KEGG pathway kie00040
Organism: Kluyvera intermedia (Prokaryotes > Bacteria > Enterobacteria > Kluyvera)
Projected from a reference pathway through KEGG orthologs, so not all of it need apply to this organism.
Class: Metabolism > Carbohydrate metabolism

Glucuronate degradation, glucuronate => pyruvate + glyceraldehyde-3P (module M00061, complete in this genome)
1) D-Glucuronate <=> D-Fructuronate (R01482, EC 5.3.1.12). Catalysed by glucuronate isomerase: uxaC_1 (NCTC12125_01396), uxaC_2 (NCTC12125_04532).
2) D-Fructuronate <=> D-Mannonate. D-Mannonate + NAD+ <=> D-Fructuronate + NADH + H+ (R02454, EC 1.1.1.57). Catalysed by fructuronate reductase: por_2 (NCTC12125_01394).
3) D-Mannonate <=> 2-Dehydro-3-deoxy-D-gluconate. D-Mannonate <=> 2-Dehydro-3-deoxy-D-gluconate + H2O (R05606, EC 4.2.1.8). Catalysed by mannonate dehydratase: uxuA (NCTC12125_00480); mannonate dehydratase: rspA_2 (NCTC12125_01397), rspA_1 (NCTC12125_00138).
4) 2-Dehydro-3-deoxy-D-gluconate <=> 2-Dehydro-3-deoxy-6-phospho-D-gluconate. ATP + 2-Dehydro-3-deoxy-D-gluconate <=> ADP + 2-Dehydro-3-deoxy-6-phospho-D-gluconate (R01541, EC 2.7.1.45). Catalysed by 2-dehydro-3-deoxygluconokinase: ydjH_1 (NCTC12125_04003), ydjH_2 (NCTC12125_04039).
5) 2-Dehydro-3-deoxy-6-phospho-D-gluconate <=> Pyruvate + D-Glyceraldehyde 3-phosphate. 2-Dehydro-3-deoxy-6-phospho-D-gluconate <=> D-Glyceraldehyde 3-phosphate + Pyruvate (R05605, EC 4.1.2.14). Catalysed by 2-dehydro-3-deoxyphosphogluconate aldolase / (4S)-4-hydroxy-2-oxoglutarate aldolase: eda (NCTC12125_00946).

Galacturonate degradation, bacteria, galacturonate => pyruvate + glyceraldehyde-3P (module M00631, complete in this genome)
1) D-Galacturonate <=> D-Tagaturonate (R01983, EC 5.3.1.12). Catalysed by glucuronate isomerase: uxaC_1, uxaC_2.
2) D-Tagaturonate => D-Altronate. D-Altronate + NAD+ <=> D-Tagaturonate + NADH + H+ (R02555, EC 1.1.1.58). Catalysed by tagaturonate reductase: uxaB (NCTC12125_01283).
3) D-Altronate => 2-Dehydro-3-deoxy-D-gluconate. D-Altronate <=> 2-Dehydro-3-deoxy-D-gluconate + H2O (R01540, EC 4.2.1.7). Catalysed by altronate hydrolase: garD_2 (NCTC12125_04533).
4) 2-Dehydro-3-deoxy-D-gluconate <=> 2-Dehydro-3-deoxy-6-phospho-D-gluconate. Reaction R01541 (ydjH_1, ydjH_2), as in step 4 of module M00061.
5) 2-Dehydro-3-deoxy-6-phospho-D-gluconate <=> Pyruvate + D-Glyceraldehyde 3-phosphate. Reaction R05605 (eda), as in step 5 of module M00061.

Further reactions
* UDP-glucose <=> UDP-glucuronate. UDP-glucose + H2O + 2 NAD+ <=> UDP-glucuronate + 2 NADH + 2 H+ (R00286, EC 1.1.1.22). Catalysed by UDPglucose 6-dehydrogenase: ugd (NCTC12125_00640).
* D-Xylulose <=> D-Xylulose 5-phosphate. ATP + D-Xylulose <=> ADP + D-Xylulose 5-phosphate (R01639, EC 2.7.1.17). Catalysed by xylulokinase: xylB_1 (NCTC12125_03984).
* Pectin => Pectate. Pectin + n H2O <=> n Methanol + Pectate (R02362, EC 3.1.1.11). Catalysed by pectinesterase: pemB_2 (NCTC12125_01267), ybhC (NCTC12125_02221).
* D-Glucose 1-phosphate => UDP-glucose. UTP + D-Glucose 1-phosphate <=> Diphosphate + UDP-glucose (R00289, EC 2.7.7.9). Catalysed by UTP--glucose-1-phosphate uridylyltransferase: galU_2 (NCTC12125_02752), galF (NCTC12125_00617), galU_1 (NCTC12125_01107).
* L-Gulonate <=> D-Fructuronate. L-Gulonate + NAD+ <=> D-Fructuronate + NADH + H+ (R10848, EC 1.1.1.380). Catalysed by L-gulonate 5-dehydrogenase: gutB_1 (NCTC12125_01399).
* 3-Dehydro-L-gulonate 6-phosphate => L-Xylulose 5-phosphate. 3-Dehydro-L-gulonate 6-phosphate + H+ <=> L-Xylulose 5-phosphate + CO2 (R07125, EC 4.1.1.85). Catalysed by 3-dehydro-L-gulonate-6-phosphate decarboxylase: ulaD (NCTC12125_03281).
* L-Xylulose <=> L-Xylulose 1-phosphate. ATP + L-Xylulose <=> ADP + L-Xylulose 1-phosphate (R01902, EC 2.7.1.5). Catalysed by rhamnulokinase: rhaB (NCTC12125_03698).
* L-Xylulose 1-phosphate <=> Glycerone phosphate + Glycolaldehyde (R01785, EC 4.1.2.19). Catalysed by rhamnulose-1-phosphate aldolase: rhaD (NCTC12125_03700).
* D-Xylose <=> D-Xylulose (R01432, EC 5.3.1.5). Catalysed by xylose isomerase: xylA (NCTC12125_03983).
* Pectate => 4-(4-Deoxy-alpha-D-gluc-4-enuronosyl)-D-galacturonate. Pectate <=> 4-(4-Deoxy-alpha-D-gluc-4-enuronosyl)-D-galacturonate + Pectate (R02361, EC 4.2.2.9). Catalysed by pectate disaccharide-lyase: pelX (NCTC12125_03774).
* 4-(4-Deoxy-alpha-D-gluc-4-enuronosyl)-D-galacturonate => 5-Dehydro-4-deoxy-D-glucuronate. 4-(4-Deoxy-alpha-D-gluc-4-enuronosyl)-D-galacturonate <=> 2 5-Dehydro-4-deoxy-D-glucuronate (R04382, EC 4.2.2.6). Catalysed by oligogalacturonide lyase: NCTC12125_04811, NCTC12125_04816.
* 5-Dehydro-4-deoxy-D-glucuronate <=> (4S)-4,6-Dihydroxy-2,5-dioxohexanoate (R04383, EC 5.3.1.17). Catalysed by 4-deoxy-L-threo-5-hexosulose-uronate ketol-isomerase: kduI (NCTC12125_04812).
* Digalacturonate => 4-Deoxy-L-threo-hex-4-enopyranuronate. Digalacturonate <=> 4-Deoxy-L-threo-hex-4-enopyranuronate + D-Galacturonate (R13198, EC 4.2.2.6). Catalysed by oligogalacturonide lyase: NCTC12125_04811, NCTC12125_04816.
* 4-Deoxy-L-threo-hex-4-enopyranuronate <=> 5-Dehydro-4-deoxy-D-glucuronate (R13196, EC 4.2.99.25). Catalysed by unsaturated pyranuronate lyase: NCTC12125_04823.
* 2-Dehydro-3-deoxy-D-gluconate <=> (4S)-4,6-Dihydroxy-2,5-dioxohexanoate. 2-Dehydro-3-deoxy-D-gluconate + NAD+ <=> (4S)-4,6-Dihydroxy-2,5-dioxohexanoate + NADH + H+ (R01542, EC 1.1.1.127). Catalysed by 2-dehydro-3-deoxy-D-gluconate 5-dehydrogenase: kduD_1 (NCTC12125_01644), kduD_3 (NCTC12125_04813).
* D-Ribulose 5-phosphate <=> D-Xylulose 5-phosphate (R01529, EC 5.1.3.1). Catalysed by ribulose-phosphate 3-epimerase: rpe (NCTC12125_04265).
* D-Arabinose <=> D-Ribulose (R01577, EC 5.3.1.3). Catalysed by L-fucose/D-arabinose isomerase: fucI (NCTC12125_04897).
* D-Ribulose <=> D-Ribulose 5-phosphate. ATP + D-Ribulose <=> ADP + D-Ribulose 5-phosphate (R01526, EC 2.7.1.16). Catalysed by L-ribulokinase: araB (NCTC12125_02975).
* D-Ribulose => D-Ribulose 1-phosphate. ATP + D-Ribulose <=> ADP + D-Ribulose 1-phosphate (R12695, EC 2.7.1.51). Catalysed by L-fuculokinase: fucK (NCTC12125_04896).
* D-Ribulose 1-phosphate <=> Glycerone phosphate + Glycolaldehyde (R12696, EC 4.1.2.17). Catalysed by L-fuculose-phosphate aldolase: fucA (NCTC12125_04901).
* L-Arabinose <=> L-Ribulose (R01761, EC 5.3.1.4). Catalysed by L-arabinose isomerase: araA (NCTC12125_02976).
* L-Ribulose <=> L-Ribulose 5-phosphate. ATP + L-Ribulose <=> ADP + L-Ribulose 5-phosphate (R02439, EC 2.7.1.16). Catalysed by L-ribulokinase: araB.
* L-Ribulose 5-phosphate <=> L-Xylulose 5-phosphate (R03244, EC 5.1.3.22). Catalysed by L-ribulose-5-phosphate 3-epimerase: ulaE (NCTC12125_03280).
* L-Ribulose 5-phosphate <=> D-Xylulose 5-phosphate (R05850, EC 5.1.3.4). Catalysed by L-ribulose-5-phosphate 4-epimerase: ulaF (NCTC12125_03279), araD_2 (NCTC12125_02978).

Modules complete in this genome
* Glucuronate degradation, glucuronate => pyruvate + glyceraldehyde-3P (M00061)
* Galacturonate degradation, bacteria, galacturonate => pyruvate + glyceraldehyde-3P (M00631)
